MapMan bin: Cytoskeleton organisation > microfilament network > actin polymerisation > Arp2/3 actin polymerization initiation complex > component ArpC3
Species: Ananas comosus
Database: MapMan bin assignment (PLAZA 5.0)
Identifier: 20.2.2.1.5
Parent bin: Cytoskeleton organisation > microfilament network > actin polymerisation > Arp2/3 actin polymerization initiation complex

Genes assigned to this bin (1):
- Aco006463
